Organism: Schrenkiella parvula
Source: MapMan bin assignment (PLAZA 5.0)

Genes assigned to this bin (35):
Sp1g06250, Sp1g06260, Sp1g18990, Sp1g37250, Sp1g37420, Sp2g01490, Sp2g13010, Sp2g18550, Sp2g29240, Sp2g29910, Sp3g02450, Sp3g12280, Sp3g23490, Sp3g32000, Sp4g11870, Sp4g11880, Sp4g20010, Sp5g02610, Sp5g08180, Sp5g11570, Sp5g12160, Sp5g15090, Sp5g21380, Sp6g00220, Sp6g09800,
Sp6g14690, Sp6g21140, Sp6g26730, Sp7g00200, Sp7g16960, Sp7g34370, Sp7g35300, SpUn0031_0110, SpUn0326_0010, SpUn0688_0010

MapMan bin: RNA biosynthesis > transcriptional regulation > transcription factor (GRAS)
Identifier: 15.5.12
Parent bin: RNA biosynthesis > transcriptional regulation
